Organism: Sorghum bicolor
Source: SorghumCyc 1.0.1 (computationally predicted pathway/genome database)

Reaction steps:
1. L-threonine => 2-oxobutanoate + ammonia (EC 4.3.1.19)
   enzyme: serine racemase, putative, expressed, encoded by Sb01g010250.1 (SB01G010250.1), Sb06g024890.1 (SB06G024890.1), Sb06g024890.2 (SB06G024890.2)
2. pyruvate + 2-oxobutanoate => 2-aceto-2-hydroxy-butyrate + CO2 (EC 2.2.1.6)
   enzyme: chalcone synthase 1, putative, expressed, encoded by Sb03g009970.1 (SB03G009970.1), Sb02g001870.1 (SB02G001870.1), Sb02g009850.1 (SB02G009850.1), Sb02g034010.1 (SB02G034010.1), Sb02g034020.1 (SB02G034020.1), Sb02g034030.1 (SB02G034030.1), Sb01g018950.1 (SB01G018950.1), Sb08g001230.1 (SB08G001230.1), Sb08g003170.1 (SB08G003170.1), Sb07g004700.1 (SB07G004700.1), Sb07g024260.1 (SB07G024260.1), Sb05g008850.1 (SB05G008850.1), Sb05g010090.1 (SB05G010090.1), Sb05g019820.1 (SB05G019820.1), Sb05g019826.1 (SB05G019826.1), Sb05g019850.1 (SB05G019850.1), Sb05g019856.1 (SB05G019856.1), Sb05g019870.1 (SB05G019870.1), Sb05g019890.1 (SB05G019890.1), Sb05g019910.1 (SB05G019910.1), Sb05g019930.1 (SB05G019930.1), Sb05g019940.1 (SB05G019940.1), Sb05g019950.1 (SB05G019950.1), Sb05g020150.1 (SB05G020150.1), Sb05g020160.1 (SB05G020160.1), Sb05g020170.1 (SB05G020170.1), Sb05g020180.1 (SB05G020180.1), Sb05g020190.1 (SB05G020190.1), Sb05g020200.1 (SB05G020200.1), Sb05g020210.1 (SB05G020210.1), Sb05g020220.1 (SB05G020220.1), Sb05g020230.1 (SB05G020230.1), Sb05g022500.1 (SB05G022500.1), Sb05g022510.1 (SB05G022510.1), Sb04g022590.1 (SB04G022590.1), Sb04g022860.1 (SB04G022860.1)
   enzyme: acetolactate synthase, encoded by Sb10g031300.1 (SB10G031300.1), Sb10g027260.1 (SB10G027260.1), Sb10g000270.1 (SB10G000270.1), Sb10g000260.1 (SB10G000260.1), Sb09g023060.1 (SB09G023060.1), Sb07g000645.1 (SB07G000645.1), Sb06g034065.1 (SB06G034065.1), Sb06g017030.1 (SB06G017030.1), Sb05g026350.1 (SB05G026350.1), Sb04g035010.1 (SB04G035010.1), Sb04g004380.1 (SB04G004380.1), Sb04g003070.1 (SB04G003070.1), Sb03g028940.1 (SB03G028940.1), Sb03g005240.1 (SB03G005240.1), Sb03g004100.1 (SB03G004100.1), Sb02g043900.1 (SB02G043900.1), Sb02g034880.1 (SB02G034880.1), Sb02g004100.1 (SB02G004100.1), Sb01g045406.1 (SB01G045406.1), Sb01g039292.1 (SB01G039292.1), Sb01g038360.1 (SB01G038360.1), Sb01g036550.2 (SB01G036550.2), Sb01g036550.1 (SB01G036550.1), Sb01g027020.1 (SB01G027020.1), Sb01g008800.2 (SB01G008800.2), Sb01g008800.1 (SB01G008800.1), Sb01g008195.1 (SB01G008195.1)
   enzyme: acetolactate synthase/ amino acid binding protein, putative, expressed, encoded by Sb05g006620.1 (SB05G006620.1), Sb04g025560.1 (SB04G025560.1)
   enzyme: chalcone synthase 3, putative, expressed, encoded by Sb04g020680.1 (SB04G020680.1)
3. 2-aceto-2-hydroxy-butyrate + NADPH => 2,3-dihydroxy-3-methylvalerate + NADP+ (EC 1.1.1.86)
   enzyme: ketol-acid reductoisomerase, chloroplast precursor, putative, expressed, encoded by Sb03g029720.1 (SB03G029720.1), Sb09g029170.1 (SB09G029170.1)
4. 2,3-dihydroxy-3-methylvalerate => 2-keto-3-methyl-valerate + H2O (EC 4.2.1.9)
   enzyme: dihydroxy-acid dehydratase, putative, expressed, encoded by Sb07g024070.1 (SB07G024070.1)
5. L-glutamate + 2-keto-3-methyl-valerate => L-isoleucine + α-ketoglutarate (EC 2.6.1.42)
   enzyme: branched-chain-amino-acid aminotransferase, putative, expressed, encoded by Sb01g042040.1 (SB01G042040.1), Sb01g042040.2 (SB01G042040.2), Sb01g050250.1 (SB01G050250.1), Sb01g050250.2 (SB01G050250.2), Sb01g029750.1 (SB01G029750.1), Sb01g029750.2 (SB01G029750.2), Sb01g029750.3 (SB01G029750.3), Sb06g025140.1 (SB06G025140.1)
   enzyme: branched-chain-amino-acid transaminase, encoded by Sb09g008180.1 (SB09G008180.1), Sb04g010240.1 (SB04G010240.1), Sb03g000450.1 (SB03G000450.1)
   enzyme: aminotransferase, class IV family protein, expressed, encoded by Sb01g034820.1 (SB01G034820.1), Sb01g034820.2 (SB01G034820.2)

Genes (85): Sb01g010250.1, Sb06g024890.1, Sb06g024890.2, Sb03g009970.1, Sb02g001870.1, Sb02g009850.1, Sb02g034010.1, Sb02g034020.1, Sb02g034030.1, Sb10g031300.1, Sb10g027260.1, Sb10g000270.1, Sb10g000260.1, Sb09g023060.1, Sb07g000645.1, Sb06g034065.1, Sb06g017030.1, Sb05g026350.1, Sb04g035010.1, Sb04g004380.1, Sb04g003070.1, Sb03g028940.1, Sb03g005240.1, Sb03g004100.1, Sb02g043900.1, Sb02g034880.1, Sb01g018950.1, Sb02g004100.1, Sb01g045406.1, Sb01g039292.1, Sb01g038360.1, Sb01g036550.2, Sb01g036550.1, Sb01g027020.1, Sb01g008800.2, Sb01g008800.1, Sb01g008195.1, Sb08g001230.1, Sb08g003170.1, Sb07g004700.1, Sb07g024260.1, Sb05g006620.1, Sb05g008850.1, Sb05g010090.1, Sb05g019820.1, Sb05g019826.1, Sb05g019850.1, Sb05g019856.1, Sb05g019870.1, Sb05g019890.1, Sb05g019910.1, Sb05g019930.1, Sb05g019940.1, Sb05g019950.1, Sb05g020150.1, Sb05g020160.1, Sb05g020170.1, Sb05g020180.1, Sb05g020190.1, Sb05g020200.1, Sb05g020210.1, Sb05g020220.1, Sb05g020230.1, Sb05g022500.1, Sb05g022510.1, Sb04g020680.1, Sb04g022590.1, Sb04g022860.1, Sb04g025560.1, Sb03g029720.1, Sb09g029170.1, Sb07g024070.1, Sb01g042040.1, Sb01g042040.2, Sb01g050250.1, Sb01g050250.2, Sb09g008180.1, Sb04g010240.1, Sb03g000450.1, Sb01g029750.1, Sb01g029750.2, Sb01g029750.3, Sb06g025140.1, Sb01g034820.1, Sb01g034820.2

The pathway described above is: isoleucine biosynthesis from threonine

Identifier: ILEUSYN-PWY
Pathway class: Isoleucine Biosynthesis
Part of: superpathway of leucine, valine, and isoleucine biosynthesis
Linked pathways: L-threonine -> threonine biosynthesis from homoserine
Evidence: computational
